Organism: Alkalisalibacterium limincola. Proteins placed by automatic annotation (unreviewed entries).

Sub-pathway: pyridoxine 5'-phosphate from D-erythrose 4-phosphate
Step 3 of 5: phosphoserine transaminase (EC 2.6.1.52). Genes: serC (FU658_06635, A0A5C8KZ28)
  4-(phosphooxy)-L-threonine + 2-oxoglutarate = (R)-3-hydroxy-2-oxo-4-phosphooxybutanoate + L-glutamate [RHEA:16573]
  O-phospho-L-serine + 2-oxoglutarate = 3-phosphooxypyruvate + L-glutamate [RHEA:14329]
Step 4 of 5: 4-hydroxythreonine-4-phosphate dehydrogenase (EC 1.1.1.262). Genes: pdxA (FU658_12345, A0A5C8KJ83)
  4-(phosphooxy)-L-threonine + NAD(+) = 3-amino-2-oxopropyl phosphate + CO2 + NADH [RHEA:32275]
Step 5 of 5: pyridoxine 5'-phosphate synthase (EC 2.6.99.2). Genes: pdxJ (FU658_11175, A0A5C8KN01)
  3-amino-2-oxopropyl phosphate + 1-deoxy-D-xylulose 5-phosphate = pyridoxine 5'-phosphate + phosphate + 2 H2O + H(+) [RHEA:15265]

Pathway: pyridoxine 5'-phosphate biosynthesis (cofactor biosynthesis) in Alkalisalibacterium limincola.
